Organism: Rattus norvegicus (translated from human by orthology)

Regulation collected from pathway and interaction resources:
Tp53 (Cellular tumor antigen p53) acts on [this gene product] [ACSN, BioGRID; PMID 15105421, 15989956, 19590512, 19960022, 25431847]
A6ID14 activates [this gene product] [HPRD, PhosphoNetworks, PhosphoPoint, PhosphoSite, SIGNOR, SPIKE, dbPTM, iPTMnet, phosphoELM; PMID 11278261, 20841568]
Tyk2 acts on [this gene product] [Lit-BM-17, PhosphoSite, Sparser, iPTMnet; PMID 20727854]
Egr1 induces transcription of [this gene product] [ExTRI, NTNU.Curated, PAZAR, DoRothEA confidence D; PMID 24451137]
Tp53 (Cellular tumor antigen p53) induces transcription of [this gene product] [ExTRI, GEREDB, KEGG, RegNetwork, TFactS, TRED, TRRUST, DoRothEA confidence A; PMID 15105421]
Phosphorylation at Tyr34 by A6ID14 [KEA, PhosphoNetworks, PhosphoSite, SIGNOR, dbPTM, phosphoELM; PMID 11278261]
Phosphorylation at Tyr53 by Tyk2 [PhosphoSite, Sparser; PMID 20727854]
Binding partners, no direction known: A0A8I5ZX99 [BioGRID, Lit-BM-17; PMID 26497317, 21768358]; Cd27 [HINT, HPRD, IntAct, Lit-BM-17, SPIKE; PMID 16683188, 9177220]; Foxp3 [BioGRID, Lit-BM-17; PMID 21955384]; Mefv [InnateDB, Lit-BM-17; PMID 18330885]; Pcna [HINT, Lit-BM-17; PMID 24958773, 26496610, 21988832]; Xiap [InnateDB, Lit-BM-17; PMID 19584092, 22343716]

Target: Siva1
Identifier: P59692
Protein name: Apoptosis regulatory protein Siva